Carbohydrate-active enzymes of one genome, by CAZy family (locus or protein name [GenBank protein]).
Glycoside Hydrolases (GH) in 47 proteins; GlycosylTransferases (GT) in 53 proteins; Carbohydrate Esterases (CE) in 24 proteins; Carbohydrate-Binding Modules (CBM) in 4 proteins

GH1
  A7U43_08220 [ANE79315.1]
GH2
  A7U43_15630 [ANE82945.1]
GH3
  A7U43_01050 [ANE78108.1]
GH4
  A7U43_12455 [ANE80017.1]
GH5
  A7U43_03860 [ANE82612.1]
  A7U43_12960 [ANE80106.1]
GH6
  A7U43_03640 [ANE78550.1]
GH13
  A7U43_15360 [ANE82941.1]
  A7U43_17120 [ANE80791.1]
  A7U43_00795 [ANE78062.1]
  A7U43_11860 [ANE79916.1]
  A7U43_10825 [ANE79748.1]
GH15
  A7U43_12590 [ANE82866.1]
  A7U43_00145 [ANE77946.1]
GH16
  A7U43_00255 [ANE77964.1]
GH26
  A7U43_20230 [ANE81304.1]
GH38
  A7U43_25520 [ANE82169.1]
GH39
  A7U43_10575 [ANE79709.1]
  A7U43_00245 [ANE77962.1]
  A7U43_00250 [ANE77963.1]
  A7U43_23740 [ANE81881.1]
  A7U43_23085 [ANE81779.1]
  A7U43_14010 [ANE80274.1]
  A7U43_03625 [ANE78547.1]
  A7U43_14230 [ANE80314.1]
GH57
  A7U43_20615 [ANE81375.1]
GH63
  A7U43_02890 [ANE78424.1]
GH65
  A7U43_10445 [ANE82803.1]
GH76
  A7U43_27330 [ANE82481.1]
GH77
  A7U43_15040 [ANE80444.1]
GH130
  A7U43_25840 [ANE82221.1]
GH178
  A7U43_04455 [ANE78682.1]
GH183
  A7U43_07270 [ANE79151.1]
  A7U43_05380 [ANE82658.1]
GH184
  A7U43_01945 [ANE78261.1]
  A7U43_28245 [ANE83412.1]
GHnc
  A7U43_14760 [ANE82929.1]
  A7U43_23985 [ANE83221.1]
  A7U43_13055 (fragment) [ANE82876.1]
  A7U43_12215 [ANE79975.1]
  A7U43_10000 [ANE79614.1]
  A7U43_12210 [ANE79974.1]
  A7U43_03455 [ANE78517.1]
GT1
  A7U43_24545 [ANE83243.1]
  A7U43_18880 [ANE81074.1]
  A7U43_12000 [ANE79938.1]
  A7U43_08185 [ANE79308.1]
  A7U43_17240 [ANE80811.1]
GT2
  A7U43_17165 [ANE80799.1]
  A7U43_16520 [ANE80693.1]
  A7U43_04925 [ANE78763.1]
  A7U43_25295 [ANE82131.1]
  A7U43_25195 [ANE83263.1]
  A7U43_26265 [ANE82290.1]
  A7U43_04755 [ANE78735.1]
  A7U43_20240 [ANE81306.1]
  A7U43_23075 [ANE81777.1]
  A7U43_10345 [ANE79672.1]
  A7U43_06150 [ANE82681.1]
GT4
  A7U43_25040 [ANE82084.1]
  A7U43_01100 [ANE78116.1]
  A7U43_18235 [ANE80971.1]
  A7U43_00540 [ANE78014.1]
  A7U43_15495 [ANE80531.1]
  A7U43_00185 [ANE77952.1]
  A7U43_09930 [ANE82788.1]
  A7U43_26490 [ANE83303.1]
  A7U43_26045 [ANE82255.1]
  A7U43_23200 [ANE81795.1]
  A7U43_25850 [ANE83282.1]
  A7U43_25660 (fragment) [ANE82192.1]
  A7U43_04445 [ANE78680.1]
  A7U43_20620 [ANE81376.1]
  A7U43_13655 [ANE80218.1]
GT9
  A7U43_25665 [ANE82193.1]
  A7U43_25640 [ANE82188.1]
GT20
  A7U43_07225 [ANE82715.1]
GT28
  A7U43_13785 [ANE80238.1]
GT35
  A7U43_10830 [ANE79749.1]
  A7U43_18295 [ANE80982.1]
GT39
  A7U43_24130 [ANE81941.1]
GT51
  A7U43_02970 [ANE78439.1]
  A7U43_05935 [ANE78925.1]
GT53
  A7U43_04830 [ANE82645.1]
  A7U43_04835 [ANE78748.1]
  A7U43_04850 [ANE78750.1]
GT81
  A7U43_09910 [ANE79598.1]
GT85
  A7U43_04855 [ANE78751.1]
GT87
  A7U43_13690 [ANE80222.1]
  A7U43_09725 (fragment) [ANE82783.1]
GT89
  A7U43_04770 [ANE78738.1]
GT119
  A7U43_13780 [ANE80237.1]
  A7U43_02585 [ANE78372.1]
GTnc
  A7U43_17175 [ANE80800.1]
  A7U43_25045 [ANE82085.1]
  A7U43_23190 [ANE81793.1]
CE1
  A7U43_19335 [ANE81151.1]
  A7U43_04785 [ANE78740.1]
  A7U43_22170 [ANE81630.1]
  A7U43_15695 [ANE80564.1]
  A7U43_04775 [ANE82643.1]
  A7U43_15350 [ANE80503.1]
  A7U43_04780 [ANE78739.1]
CE4
  A7U43_07840 [ANE79244.1]
  A7U43_09275 [ANE79493.1]
  A7U43_14040 [ANE82909.1]
CE5
  A7U43_15885 [ANE80592.1]
  A7U43_16325 [ANE80664.1]
  A7U43_25915 [ANE82232.1]
  A7U43_15895 [ANE82958.1]
  A7U43_24810 [ANE83256.1]
  A7U43_15875 [ANE80591.1]
  A7U43_24805 [ANE83255.1]
  A7U43_26225 [ANE83295.1]
  A7U43_12850 [ANE80086.1]
  A7U43_24795 [ANE83254.1]
  A7U43_24800 [ANE82044.1]
CE9
  A7U43_21525 [ANE81528.1]
CE14
  A7U43_09205 [ANE79480.1]
  A7U43_09770 [ANE79574.1]
CBM48+GH13
  A7U43_00770 [ANE78057.1]
  A7U43_17125 [ANE80792.1]
  A7U43_17115 [ANE80790.1]
  A7U43_10820 [ANE79747.1]

Together, these records describe Mycobacterium adipatum YC-RL4.